# Nucleotide excision repair - Bacillus mojavensis
KEGG pathway bmoj03420
Organism: Bacillus mojavensis (Prokaryotes > Bacteria > Bacilli > Bacillus)
Derived from the reference map by orthology, which does not show that the pathway is active here.
Class: Genetic Information Processing > Replication and repair

Nucleotide excision repair (NER) is a mechanism to recognize and repair bulky DNA damage caused by compounds, environmental carcinogens, and exposure to UV-light. In humans hereditary defects in the NER pathway are linked to at least three diseases: xeroderma pigmentosum (XP), Cockayne syndrome (CS), and trichothiodystrophy (TTD). The repair of damaged DNA involves at least 30 polypeptides within two different sub-pathways of NER known as transcription-coupled repair (TCR-NER) and global genome repair (GGR-NER). TCR refers to the expedited repair of lesions located in the actively transcribed strand of genes by RNA polymerase II (RNAP II). In GGR-NER the first step of damage recognition involves XPC-hHR23B complex together with XPE complex (in prokaryotes, uvrAB complex). The following steps of GGR-NER and TCR-NER are similar.

Genes:
- mfd (HC660_00660): Transcription-repair coupling factor [K03723; EC 5.6.2.4]
- uvrA (HC660_34000): Excinuclease ABC subunit A [K03701]
- uvrB (HC660_34010): Excinuclease ABC subunit B [K03702]
- uvrC (HC660_27260): Excinuclease ABC subunit C [K03703]
- pcrA (HC660_06970): ATP-dependent DNA helicase UvrD/PcrA [K03657; EC 5.6.2.4]
- yjcD (HC660_12410): Putative ATP-dependent DNA helicase YjcD [K03657; EC 5.6.2.4]
- helD (HC660_32300): ATP-dependent DNA helicase transcription factor [K03657; EC 5.6.2.4]
- polA (HC660_26920): DNA polymerase I [K02335; EC 2.7.7.7]
- HC660_27870: DNA polymerase I [K02335; EC 2.7.7.7]
- ligA (HC660_06980): DNA ligase (NAD-dependent) [K01972; EC 6.5.1.2]
